# mTOR signaling pathway - Bombus impatiens (common eastern bumble bee)
KEGG pathway bim04150
Organism: Bombus impatiens (common eastern bumble bee) (Eukaryotes > Animals > Insects > Hymenoptera)
The steps and any description are KEGG's general ones. This genome's genes are matched to them by orthology.
Class: Environmental Information Processing > Signal transduction

The mammalian (mechanistic) target of rapamycin (mTOR) is a highly conserved serine/threonine protein kinase, which exists in two complexes termed mTOR complex 1 (mTORC1) and 2 (mTORC2). mTORC1 contains mTOR, Raptor, PRAS40, Deptor, mLST8, Tel2 and Tti1. mTORC1 is activated by the presence of growth factors, amino acids, energy status, stress and oxygen levels to regulate several biological processes, including lipid metabolism, autophagy, protein synthesis and ribosome biogenesis. On the other hand, mTORC2, which consists of mTOR, mSin1, Rictor, Protor, Deptor, mLST8, Tel2 and Tti1, responds to growth factors and controls cytoskeletal organization, metabolism and survival.

[Interactions and regulation (reference wiring, genes placed by orthology)]
  mio group (mio, Nup44A, Wdr24, Wdr59, Sec13) inhibits Iml1/Nprl2/Nprl3.
  Iml1/Nprl2/Nprl3 inhibits RagA-B.
  RagA-B binds RagC-D.
  mnd/gb binds CD98hc.
  AMP activates AMPKalpha.
  AMPKalpha activates the complex of Tsc1/gig + TBC1d7 by phosphorylation.
  AMPKalpha inhibits Tor by phosphorylation.
  The complex of Tsc1/gig + TBC1d7 inhibits Rheb.
  Rheb activates Tor.
  Tor binds Lst8, raptor and Tti1.
  Tor activates CLIP-190, Lpin and 100742655 [RPS6KB]/100749622 [RPS6KB] by phosphorylation.
  Tor inhibits Atg1 by phosphorylation.
  100742655 [RPS6KB]/100749622 [RPS6KB] activates eIF4B and RpS6/100741660 [RP-S6e] by phosphorylation.
  The complex of Lkb1 + Mo25 activates AMPKalpha by phosphorylation.
  100744950 [SLC38A9] activates Lamtor1 group (Lamtor1, Lamtor2, Lamtor3, Lamtor4, Lamtor5).
  Lamtor1 group activates the complex of RagA-B + RagC-D.
  The complex of RagA-B + RagC-D activates Tor.
  Vha55 group (Vha55, Vha44, Vha36-1, Vha26, Vha14-1, Vha13, VhaSFD, 100741754 [ATPeV1A]) activates Lamtor1 group.
  100746988 [FNIP2] activates the complex of RagA-B + RagC-D.
  Skp2 inhibits RagA-B by ubiquitination.
  wg group (wg, Wnt6, Wnt10, 100743798 [WNT4], 100747561 [WNT5], 100741405 [WNT7], 100746902 [WNT11]) activates the complex of fz/fz2 + arr.
  The complex of fz/fz2 + arr activates dsh.
  dsh inhibits 100747625 [GSK3B].
  100747625 [GSK3B] activates the complex of Tsc1/gig + TBC1d7 by phosphorylation.
  fz/fz2 binds arr.
  IKKbeta inhibits the complex of Tsc1/gig + TBC1d7 by phosphorylation.
  Pten inhibits Phosphatidylinositol-3,4,5-trisphosphate by phosphorylation.
  Phosphatidylinositol-3,4,5-trisphosphate activates Pdk1.
  Pdk1 activates Akt by phosphorylation.
  Akt inhibits PRAS40 and the complex of Tsc1/gig + TBC1d7 by phosphorylation.
  PRAS40 inhibits raptor and Tor.
  105680848 [IGF1]/112211977 [INS] activates InR-2/100744431 [INSR].
  InR-2/100744431 [INSR] activates drk and chico.
  drk activates Sos.
  Sos activates Ras85D.
  Ras85D activates Raf.
  Raf activates Dsor1 by phosphorylation.
  Dsor1 activates rl by phosphorylation.
  rl activates S6kII by phosphorylation.
  rl inhibits the complex of Tsc1/gig + TBC1d7 by phosphorylation.
  S6kII inhibits the complex of Tsc1/gig + TBC1d7 by phosphorylation.
  chico activates Pi3K92E/Pi3K21B by phosphorylation.
  Pi3K92E/Pi3K21B activates Phosphatidylinositol-3,4,5-trisphosphate.
  Pi3K92E/Pi3K21B activates Tor by phosphorylation.
  Tor binds rictor.
  Tor activates Rho1 and Pkc53E by phosphorylation.
  rictor binds Sin1.
  100742655 [RPS6KB]/100749622 [RPS6KB] inhibits chico by phosphorylation.

[Genes]
  mnd (100741207): large neutral amino acids transporter small subunit 2 [K13780]
  gb (100748036): Y+L amino acid transporter 2 [K13780]
  CD98hc (100741840): neutral and basic amino acid transport protein rBAT isoform X2 [K06519]
  100744950: sodium-coupled neutral amino acid transporter 9 isoform X1 [K14995]
  100741754: V-type proton ATPase catalytic subunit A [K02145; EC 7.1.2.2]
  Vha55 (100744394): V-type proton ATPase subunit B [K02147]
  Vha44 (100741901): V-type proton ATPase subunit C isoform X1 [K02148]
  Vha36-1 (100745999): V-type proton ATPase subunit D [K02149]
  Vha26 (100740337): V-type proton ATPase subunit E [K02150]
  Vha14-1 (100743774): V-type proton ATPase subunit F [K02151]
  Vha13 (100746289): V-type proton ATPase subunit G [K02152]
  VhaSFD (100742411): V-type proton ATPase subunit H isoform X1 [K02144]
  Lamtor1 (100743055): ragulator complex protein LAMTOR1 [K20397]
  Lamtor2 (100743610): ragulator complex protein LAMTOR2 [K20398]
  Lamtor3 (100742174): ragulator complex protein LAMTOR3-A [K04370]
  Lamtor4 (100747587): ragulator complex protein LAMTOR4 homolog [K20399]
  Lamtor5 (100744125): uncharacterized protein LOC100744125 [K16344]
  100746988: folliculin-interacting protein 1 [K20401]
  RagA-B (100743824): ras-related GTP-binding protein A [K16185]
  RagC-D (100743014): ras-related GTP-binding protein D [K16186]
  mio (105680487): GATOR complex protein MIOS-B [K20407]
  Nup44A (100750131): nucleoporin SEH1 isoform X1 [K14299]
  Wdr24 (100741832): GATOR complex protein WDR24 [K20408]
  Wdr59 (100747127): GATOR complex protein WDR59 isoform X1 [K20409]
  Sec13 (100746611): protein SEC13 homolog [K14004]
  Iml1 (100740795): GATOR complex protein DEPDC5 isoform X1 [K20404]
  Nprl2 (100742247): GATOR complex protein NPRL2 isoform X4 [K20405]
  Nprl3 (100740234): GATOR complex protein NPRL3 [K20406]
  Skp2 (100741315): S-phase kinase-associated protein 2 isoform X2 [K03875]
  raptor (100747046): regulatory-associated protein of mTOR isoform X3 [K07204]
  PRAS40 (100746742): uncharacterized protein LOC100746742 [K16184]
  Tor (100749875): serine/threonine-protein kinase mTOR [K07203; EC 2.7.11.1]
  Lst8 (100741260): target of rapamycin complex subunit lst8 [K08266]
  Tti1 (100743394): TELO2-interacting protein 1 homolog isoform X1 [K20403]
  CLIP-190 (100743500): restin homolog isoform X1 [K10421]
  Lpin (100742842): phosphatidate phosphatase LPIN3 [K15728; EC 3.1.3.4]
  Atg1 (100746999): serine/threonine-protein kinase unc-51 isoform X2 [K08269; EC 2.7.11.1]
  eIF4E4 (100740656): eukaryotic translation initiation factor 4E-1A isoform X1 [K03259]
  100745057: eukaryotic translation initiation factor 4E type 2 isoform X1 [K03259]
  100742655: ribosomal protein S6 kinase beta-1 isoform X1 [K04688; EC 2.7.11.1]
  100749622: ribosomal protein S6 kinase beta-1 [K04688; EC 2.7.11.1]
  eIF4B (100747393): eukaryotic translation initiation factor 4B [K03258]
  100741660: 40S ribosomal protein S6 [K02991]
  RpS6 (100750031): 40S ribosomal protein S6 [K02991]
  Lkb1 (100745043): serine/threonine-protein kinase STK11 isoform X1 [K07298; EC 2.7.11.1]
  Mo25 (100742093): protein Mo25 isoform X1 [K08272]
  AMPKalpha (100744469): 5'-AMP-activated protein kinase catalytic subunit alpha-2 [K07198; EC 2.7.11.31]
  Tsc1 (100742364): hamartin isoform X1 [K07206]
  gig (100750180): tuberin [K07207]
  TBC1d7 (100748789): TBC1 domain family member 7 [K20396]
  Rheb (100746263): GTP-binding protein Rheb homolog [K07208]
  wg (100748497): protein Wnt-1 [K03209]
  100743798: protein Wnt-1-like isoform X1 [K00408]
  100747561: protein Wnt-5b isoform X2 [K00444]
  Wnt6 (100745430): protein Wnt-6 isoform X2 [K00445]
  100741405: protein Wnt-7b-like isoform X1 [K00572]
  Wnt10 (100742836): protein Wnt-10a [K01357]
  100746902: protein Wnt-11b-2-like isoform X1 [K01384]
  fz (100742935): frizzled-7-B [K02432]
  fz2 (100744444): frizzled-2 [K02375]
  arr (100748621): low-density lipoprotein receptor-related protein 6 [K03068]
  dsh (100747477): segment polarity protein dishevelled homolog DVL-3 isoform X4 [K02353]
  100747625: glycogen synthase kinase-3 beta isoform X5 [K03083; EC 2.7.11.26]
  IKKbeta (100744732): inhibitor of nuclear factor kappa-B kinase subunit beta [K07209; EC 2.7.11.10]
  112211977: LIRP-like [K04526]
  105680848: insulin-like growth factor I, juvenile form [K05459]
  100744431: insulin-like peptide receptor isoform X1 [K04527; EC 2.7.10.1]
  InR-2 (100748223): insulin-like peptide receptor isoform X1 [K04527; EC 2.7.10.1]
  drk (100748502): protein enhancer of sevenless 2B [K04364]
  Sos (100740163): protein son of sevenless isoform X1 [K03099]
  Ras85D (100748827): ras-like protein 1 [K07827]
  Raf (100741263): raf homolog serine/threonine-protein kinase phl [K04365; EC 2.7.11.1]
  Dsor1 (100742289): dual specificity mitogen-activated protein kinase kinase dSOR1 [K04368; EC 2.7.12.2]
  rl (100743744): mitogen-activated protein kinase 1 [K04371; EC 2.7.11.24]
  S6kII (100750042): ribosomal protein S6 kinase 2 beta isoform X1 [K04373; EC 2.7.11.1]
  chico (100742603): insulin receptor substrate 1-B isoform X3 [K16172]
  Pi3K21B (100743083): uncharacterized protein LOC100743083 isoform X1 [K02649]
  Pi3K92E (100748255): phosphatidylinositol 4,5-bisphosphate 3-kinase catalytic subunit delta isoform [K00922; EC 2.7.1.153]
  Pten (100743534): phosphatidylinositol 3,4,5-trisphosphate 3-phosphatase and dual-specificity protein phosphatase PTEN isoform X1 [K01110; EC 3.1.3.16, 3.1.3.48, 3.1.3.67]
  Pdk1 (100742861): 3-phosphoinositide-dependent protein kinase 1 isoform X2 [K06276; EC 2.7.11.1]
  Akt (100748042): RAC serine/threonine-protein kinase [K04456; EC 2.7.11.1]
  Sin1 (100742273): target of rapamycin complex 2 subunit MAPKAP1 [K20410]
  rictor (100746756): rapamycin-insensitive companion of mTOR [K08267]
  Rho1 (100740548): ras-like GTP-binding protein Rho1 isoform X1 [K04513]
  Pkc53E (100746615): protein kinase C, brain isozyme isoform X1 [K02677; EC 2.7.11.13]
